Exchange and demand reactions in Aestuariibacter aggregatus CGMCC 1 8995
Subsystem of EMBL GEMs Aestuariibacter aggregatus CGMCC 1 8995, a genome-scale metabolic model of Aestuariibacter aggregatus CGMCC 1 8995. It holds 158 reactions.

Boundary reactions, extracellular space, both ways: D-Glucose; H2O; H+; Bicarbonate; 2-Phosphoglycolate; 3,4-Dihydroxybenzoate; 3,4-Dihydroxy-trans-cinnamate; L-Leucine; 3 Hydroxyphenylacetic acid; 3-Methylbutanoic acid; L-alanine-D-glutamate-meso-2,6-diaminoheptanedioate; L-Alanine; Chloride; L-alanine-D-glutamate-meso-2,6-diaminoheptanedioate-D-alanine; Dextrin; Starch; L-Arabinose; Alpha-L-Arabinan (3 subunits); Acetaldehyde; Acetate; Choline; 4-Amino-4-deoxy-L-arabinose modified core oligosaccharide lipid A; Phosphate; Adenosine; Ammonium; Adenine; L-Malate; L-Asparagine; D-Alanine; L-Glutamine; Glycine; Maltose; Amylose (n=300 repeat units, alpha-1,4-glc); D Arabinose; Fe3+; L-Lysine; Arsenite; Arsenate; Potassium; L-Proline; Cellobiose; Methanol; Butyrate (n-C4:0); Benzoate; Calcium; Citrate; Magnesium; Mn2+; Co2+; Zinc; Succinate; Formate; Cold adapted KDO(2)-lipid (A); Oxalate; CO2; Cytosine; Cu2+; Cyanate; O2; L-Glutamate; Cytidine; Diacetyl; Deoxyadenosine; Decanoate (n-C10:0); Deoxycytidine; Dihydroxyacetone; D-Lactate; Dimethyl sulfide; Dimethyl sulfoxide; Deoxyribose; D-Serine; Deoxyuridine; 1-deoxy-D-xylulose; Phosphoethanolamine KDO(2)-lipid (A); D-Galacturonate; Ethanol; H2; Fe2+; Enterochelin; Fe-enterobactin; Ferulate; D-Fructose; Sn-Glycero-3-phosphocholine; Sn-Glycero-3-phosphoethanolamine; Sn-Glycero-3-phospho-1-inositol; Glycerophosphoserine; D-Galactose; Reduced glutathione; D-Glucuronate; Beta-1,3/1,4-glucan (Barley, n=6, Glc beta1->3,4 Glc); Beta-1,3/1,4-glucan (Barley, n=4, Glc beta1->3,4 Glc); Glycine betaine; Glycolate; Glycogen (n=1500 repeat units) (glc alpha 1,4/6 glc); Glycerol; 4-Amino-4-deoxy-L-arabinose modified core oligosaccharide lipid A (G. metallireducens, variant 1); Oxidized glutathione; Hydrogen peroxide; Guanine; Hydrogen sulfide; 4-Hydroxyphenylacetate; 3-(3-hydroxy-phenyl)propionate; Hypoxanthine; Taurine; Isobutyrate; L-Isoleucine; KDO(2)-lipid IV(A); Alpha L Arabinan; Lactose; L-Lactate; Laminaribiose; Laminarin (n=30 repeat units, beta -1,3 glc); D-Malate; Maltoheptaose; Molybdate; Undecaprenyl diphosphate; NMN; Nitrite; N Ribosylnicotinamide C11H15N2O5; Nitrate; Nitric oxide; Uridine; Octanoate (n-C8:0); Phenylacetic acid; Propionate (n-C3:0); Phenylpropanoate; L-Prolinylglycine; Pyruvate; Sulfate; L-Valine; Raffinose; Spermidine; L-Rhamnose; D-Sorbitol; Sulfur; Trans 4 Hydroxycinnamate; Thymidine; Toluene; Trehalose; Undecaprenyl phosphate; Vanillin; Vanillate; Xanthine; Xylan (12 backbone units, 3 glcur side chain); Xylan (4 backbone units, 1 glcur side chain); Xylan (8 backbone units, 2 glcur side chain); Xylotriose; D-Xylose; Xylobiose; L-Xylulose.
Boundary reactions, cytosol, leaves the system: 2-Octaprenyl-6-hydroxyphenol; 4-Hydroxy-benzyl alcohol; 5'-deoxyribose; Bis-molybdopterin guanine dinucleotide; Heme O; 4-hydroxy-5-methyl-3(2H)-furanone; Lipoate (protein bound); Siroheme.